Fructose and mannose metabolism in Micromonospora inyonensis DSM 46123
Subsystem of EMBL GEMs Micromonospora inyonensis DSM 46123, a genome-scale metabolic model of Micromonospora inyonensis DSM 46123. It holds 3 reactions and 4 genes.
The model file names no subsystems; reactions are grouped by the subsystem or pathway that their identifiers have in BiGG, VMH, KEGG or MetaCyc, so a group may be only a fragment of its pathway.

1. D Fructose 1 phosphate D glyceraldehyde 3 phosphate lyase, EC 4.1.2.13
   D-Fructose 1-phosphate <-> Dihydroxyacetone phosphate + D-Glyceraldehyde  (cytosol)
   Genes: WP_091459421.1

2. Mannose 1 phosphate guanylyltransferase, EC 2.7.7.13
   GTP + H+ + D-Mannose 1-phosphate -> GDP-D-mannose + Diphosphate  (cytosol)
   Genes: WP_091453723.1 or WP_091463347.1

3. D sorbitol dehydrogenase  D fructose producing, EC 1.1.1.15
   NAD+ + D-Sorbitol -> D-Fructose + H+ + NADH  (cytosol)
   Genes: WP_091453449.1

Genes: WP_091459421.1, WP_091453723.1, WP_091463347.1, WP_091453449.1